XMP biosynthesis via de novo pathway in Methanobrevibacter curvatus

Class: Purine metabolism. Proteins placed by automatic annotation (unreviewed entries).

Sub-pathway: XMP from IMP
Step 1 of 1: IMP dehydrogenase (EC 1.1.1.205). Genes: guaB_2 (MBCUR_16300, A0A165ZKF0)
  IMP + NAD(+) + H2O = XMP + NADH + H(+) [RHEA:11708]
